Pentose and glucuronate interconversion in Bradyrhizobium manausense

Class: Carbohydrate metabolism. Proteins placed by automatic annotation (unreviewed entries).

Member: mannonate dehydratase (EC 4.2.1.8). Genes: uxuA (AOQ71_05705, A0A0R3E386)
  D-mannonate = 2-dehydro-3-deoxy-D-gluconate + H2O [RHEA:20097]
